Organism: Winogradskyella endarachnes. Proteins placed by automatic annotation (unreviewed entries).

Sub-pathway: dUMP from dCTP (dUTP route)
Step 2 of 2: dUTP diphosphatase (EC 3.6.1.23). Genes: dut (GN138_11270, A0A6L6UDW4)
  dUTP + H2O = dUMP + diphosphate + H(+) [RHEA:10248]

Pathway: dUMP biosynthesis (pyrimidine metabolism) in Winogradskyella endarachnes.
